Organism: Canis lupus familiaris

Receptors in cell-cell communication lists:
- GHSR: listed by ConnectomeDB2025; inferred from the human pair; PMID 29233536

Ligand: LEAP2